EMBL GEMs Piscirickettsia litoralis Y2: 4 hydroxyphenylacetate catabolism
Organism: Piscirickettsia litoralis Y2
7 reactions and 1 gene.
The model file names no subsystems; reactions are grouped by the subsystem or pathway that their identifiers have in BiGG, VMH, KEGG or MetaCyc, so a group may be only a fragment of its pathway.

- FADH2 + O2 + 4-Hydroxyphenylacetate -> FAD + H2O + 3-4-Dihydroxyphenylacetate in the cytosol. 4 hydroxyphenylacetate 3 monooxygenase FADH2 (EC 1.14.14.9), no gene assigned.
- O2 + 3-4-Dihydroxyphenylacetate -> H+ + 2-Hydroxy-5-carboxymethylmuconate-Semialdehyde in the cytosol. 3 4 dihydroxyphenylacetate 2 3 dioxygenase (EC 1.13.11.15), no gene assigned.
- H2O + NAD+ + 2-Hydroxy-5-carboxymethylmuconate-Semialdehyde -> 2 H+ + NADH + 5-Carboxymethyl-2-hydroxymuconate in the cytosol. 4 carboxy 2 hydroxymuconate 6 semialdehyde dehydrogenase (EC 1.2.1.60), no gene assigned.
- 5-Carboxymethyl-2-hydroxymuconate -> 5-Carboxy-2-oxohept-3-enedioate in the cytosol. 5 carboxymethyl 2 hydroxymuconate delta isomerase (EC 5.3.3.10), no gene assigned.
- H+ + 5-Carboxy-2-oxohept-3-enedioate -> CO2 + 2-Hydroxyhepta-2-4-dienedioate in the cytosol. 5 carboxy 2 oxohept 3 enedioate decarboxylation, encoded by WP_069313240.1.
- H2O + 2-Hydroxyhepta-2-4-dienedioate -> 4-Hydroxy-2-ketopimelate in the cytosol. 2hh24dd hydratase, no gene assigned.
- 4-Hydroxy-2-ketopimelate -> Pyruvate + Succinic semialdehyde in the cytosol. 4h2kpi Lyase (EC 4.1.2.52), no gene assigned.